Tetrahydrofolate biosynthesis in Flavobacterium segetis

Class: Cofactor biosynthesis. Proteins placed by automatic annotation (unreviewed entries).

Sub-pathway: 2-amino-4-hydroxy-6-hydroxymethyl-7,8-dihydropteridine diphosphate from 7,8-dihydroneopterin triphosphate
Step 3 of 4: dihydroneopterin aldolase (EC 4.1.2.25). Genes: SAMN05444396_103334 (A0A1M5G7U4)
  7,8-dihydroneopterin = 6-hydroxymethyl-7,8-dihydropterin + glycolaldehyde [RHEA:10540]

Sub-pathway: 7,8-dihydrofolate from 2-amino-4-hydroxy-6-hydroxymethyl-7,8-dihydropteridine diphosphate and 4-aminobenzoate
Step 1 of 2: dihydropteroate synthase (EC 2.5.1.15). Genes: SAMN05444396_105250 (A0A1M5HQH7)
  (7,8-dihydropterin-6-yl)methyl diphosphate + 4-aminobenzoate = 7,8-dihydropteroate + diphosphate [RHEA:19949]

Sub-pathway: 5,6,7,8-tetrahydrofolate from 7,8-dihydrofolate
Step 1 of 1: dihydrofolate reductase (EC 1.5.1.3). Genes: SAMN05444396_102156 (A0A1M5F5P3)
  (6S)-5,6,7,8-tetrahydrofolate + NADP(+) = 7,8-dihydrofolate + NADPH + H(+) [RHEA:15009]

Not placed at a step:
Other members. Genes: SAMN05444396_104336 (A0A1M5H394)
